Fatty acid beta-oxidation in Amycolatopsis marina

Class: Lipid metabolism. Proteins placed by automatic annotation (unreviewed entries).

Member: 3-hydroxyacyl-CoA dehydrogenase (EC 1.1.1.35). Genes: SAMN05216266_102239 (A0A1I0WVD2), SAMN05216266_11232 (A0A1I1B9E5)
  a (3S)-3-hydroxyacyl-CoA + NAD(+) = a 3-oxoacyl-CoA + NADH + H(+) [RHEA:22432]
Other members. Genes: SAMN05216266_12141 (A0A1I1CBD0)
